DNA replication in Kluyvera cryocrescens

Class: Genetic information processing. Proteins placed by automatic annotation (unreviewed entries).

Other members. Genes: nrdB_1 (NCTC12993_03494, A0A485AUL3), nrdB_2 (NCTC12993_03495, A0A485AX53)
